Organism: Paenibacillus whitsoniae. Proteins placed by automatic annotation (unreviewed entries).

Sub-pathway: menaquinol from 1,4-dihydroxy-2-naphthoate
Step 2 of 2: demethylmenaquinone methyltransferase (EC 2.1.1.163). Genes: menG (EJQ19_07290, A0A430JHG6)
  a 2-demethylmenaquinol + S-adenosyl-L-methionine = a menaquinol + S-adenosyl-L-homocysteine + H(+) [RHEA:42640]

Not placed at a step:
Member: futalosine hydrolase (EC 3.2.2.26). Genes: mqnB (EJQ19_10130, A0A430JFU1)
  futalosine + H2O = dehypoxanthine futalosine + hypoxanthine [RHEA:25904]
Member: aminodeoxyfutalosine synthase (EC 2.5.1.120). Genes: mqnE (EJQ19_14965, A0A3S0AP28)
  3-[(1-carboxyvinyl)-oxy]benzoate + S-adenosyl-L-methionine + H2O = 6-amino-6-deoxyfutalosine + hydrogencarbonate + L-methionine + H(+) [RHEA:33075]
Member: cyclic dehypoxanthinyl futalosine synthase (EC 1.21.98.1). Genes: mqnC (EJQ19_15940, A0A430JCL5)
  dehypoxanthine futalosine + S-adenosyl-L-methionine = cyclic dehypoxanthinylfutalosinate + 5'-deoxyadenosine + L-methionine + H(+) [RHEA:33083]
Member: 5,8-dihydroxy-2-naphthoate synthase (EC 4.1.99.29). Genes: mqnD (EJQ19_10135, A0A3S0ACL1)
  cyclic dehypoxanthinylfutalosinate = 1,4-dihydroxy-6-naphthoate + dihydroxyacetone [RHEA:33087]
Member: chorismate dehydratase (EC 4.2.1.151). Genes: mqnA (EJQ19_07275, A0A3S0A642)
  chorismate = 3-[(1-carboxyvinyl)-oxy]benzoate + H2O [RHEA:40051]
Other members. Genes: EJQ19_17085 (A0A3S0BKE8)

Pathway: menaquinone biosynthesis (quinol/quinone metabolism) in Paenibacillus whitsoniae.
